Organism: Pseudomonas syringae pv. coryli. Proteins placed by automatic annotation (unreviewed entries).

Sub-pathway: xanthine from guanine
Step 1 of 1: guanine deaminase (EC 3.5.4.3). Genes: ALO75_00595 (A0A0P9MI98)
  guanine + H2O + H(+) = xanthine + NH4(+) [RHEA:14665]

Pathway: guanine degradation (purine metabolism) in Pseudomonas syringae pv. coryli.
